A KEGG organism pathway
Organism: Scomber japonicus (chub mackerel) (Eukaryotes > Animals > Fishes > other Teleostei)
Genes are placed on KEGG's reference pathway by orthology. The organism may not use every step.

[Genes]
- pop1 (128367104): ribonucleases P\/MRP protein subunit POP1 [K01164; EC 3.1.26.5]
- 128374791: 18S ribosomal RNA [K01979]
- 128374794: 18S ribosomal RNA [K01979]
- 128354993: casein kinase II subunit alpha'-like [K03097; EC 2.7.11.1]
- csnk2a4 (128355164): casein kinase II subunit alpha [K03097; EC 2.7.11.1]
- csnk2a2b (128358881): casein kinase II subunit alpha' [K03097; EC 2.7.11.1]
- 128366238: casein kinase II subunit alpha-like [K03097; EC 2.7.11.1]
- 128367096: casein kinase II subunit beta [K03115]
- csnk2b (128374288): casein kinase II subunit beta [K03115]
- eif6 (128355547): translation initiation factor 6 [K03264]
- pop5 (128365059): ribonuclease P\/MRP protein subunit POP5 [K03537; EC 3.1.26.5]
- pop4 (128360077): ribonuclease P protein subunit p29 [K03538; EC 3.1.26.5]
- rpp30 (128381607): ribonuclease P protein subunit p30 [K03539; EC 3.1.26.5]
- drosha (128382052): ribonuclease 3 [K03685; EC 3.1.26.3]
- gtpbp4 (128369411): nucleolar GTP-binding protein [K06943]
- riok1 (128369315): serine\/threonine-protein kinase RIO1 [K07178; EC 2.7.11.1]
- riok2 (128365340): serine\/threonine-protein kinase RIO2 [K07179; EC 2.7.11.1]
- nmd3 (128360895): 60S ribosomal export protein NMD3 [K07562]
- ran (128362999): GTP-binding nuclear protein Ran [K07936]
- rcl1 (128379802): RNA 3'-terminal phosphate cyclase-like protein [K11108]
- gar1 (128362556): H/ACA ribonucleoprotein complex subunit 1 [K11128]
- nhp2 (128371854): H/ACA ribonucleoprotein complex subunit 2 [K11129]
- nop10 (128383781): H/ACA ribonucleoprotein complex subunit 3 [K11130]
- dkc1 (128375089): H/ACA ribonucleoprotein complex subunit 4 [K11131; EC 5.4.99.-]
- nob1 (128359559): RNA-binding protein NOB1 [K11883]
- xrn1 (128369217): 5'-3' exoribonuclease 1 [K12618; EC 3.1.13.-]
- xrn2 (128376737): 5'-3' exoribonuclease 2 [K12619; EC 3.1.13.-]
- snu13b (128381258): SNU13 homolog, small nuclear ribonucleoprotein b (U4\/U6.U5) [K12845]
- rexo2 (128371108): oligoribonuclease [K13288; EC 3.1.-.-]
- nxf1a (128363104): nuclear RNA export factor [K14284]
- nxt2 (128363032): NTF2-related export protein 1/2 [K14285]
- xpo1b (128372488): exportin-1 [K14290]
- xpo1a (128374872): exportin-1 [K14290]
- nat10 (128358457): N-acetyltransferase 10 [K14521; EC 2.3.1.-]
- rpp38 (128366428): ribonuclease P protein subunit p38 [K14523; EC 3.1.26.5]
- 128355394: uncharacterized protein LOC128355394 [K14525; EC 3.1.26.5]
- rpp25a (128359369): ribonuclease P protein subunit p25a [K14525; EC 3.1.26.5]
- rpp25l (128366613): LOW QUALITY PROTEIN: ribonuclease P protein subunit p25-like protein [K14525; EC 3.1.26.5]
- pop7 (128383352): ribonuclease P protein subunit p20 [K14527; EC 3.1.26.5]
- rpp40 (128369321): ribonuclease P protein subunit p40 [K14530; EC 3.1.26.5]
- efl1 (128362044): ribosome assembly protein 1 [K14536; EC 3.6.5.-]
- gnl2 (128366347): nuclear GTP-binding protein [K14537]
- gnl3 (128355179): nuclear GTP-binding protein [K14538]
- gnl3l (128356045): nuclear GTP-binding protein [K14538]
- lsg1 (128361437): large subunit GTPase 1 [K14539; EC 3.6.1.-]
- nol6 (128364448): U3 small nucleolar RNA-associated protein 22 [K14544]
- rrp7a (128378213): ribosomal RNA-processing protein 7 [K14545]
- wdr43 (128375136): U3 small nucleolar RNA-associated protein 5 [K14546]
- utp4 (128358805): U3 small nucleolar RNA-associated protein 4 [K14548]
- utp15 (128365386): U3 small nucleolar RNA-associated protein 15 [K14549]
- 128381197: U3 small nucleolar RNA-associated protein 10 [K14550]
- heatr1 (128381620): U3 small nucleolar RNA-associated protein 10 [K14550]
- wdr75 (128367824): NET1-associated nuclear protein 1 (U3 small nucleolar RNA-associated protein 17) [K14552]
- utp18 (128379433): U3 small nucleolar RNA-associated protein 18 [K14553]
- wdr36 (128379783): U3 small nucleolar RNA-associated protein 21 [K14554]
- tbl3 (128378722): U3 small nucleolar RNA-associated protein 13 [K14555]
- wdr3 (128367852): U3 small nucleolar RNA-associated protein 12 [K14556]
- utp6 (128370994): U3 small nucleolar RNA-associated protein 6 [K14557]
- pwp2h (128354180): periodic tryptophan protein 2 [K14558]
- mphosph10 (128357456): U3 small nucleolar RNA-associated protein MPP10 [K14559]
- imp3 (128368796): U3 small nucleolar ribonucleoprotein protein IMP3 [K14560]
- imp4 (128364543): U3 small nucleolar ribonucleoprotein protein IMP4 [K14561]
- fbl (128366527): rRNA 2'-O-methyltransferase fibrillarin [K14563; EC 2.1.1.-]
- nop56 (128355858): nucleolar protein 56 [K14564]
- nop58 (128354129): nucleolar protein 58 [K14565]
- fcf1 (128375312): U3 small nucleolar RNA-associated protein 24 [K14566]
- si:dkey-251i10.3 (128368127): U3 small nucleolar RNA-associated protein 14 [K14567]
- emg1 (128365868): ribosomal RNA small subunit methyltransferase NEP1 [K14568; EC 2.1.1.260]
- bms1 (128381777): ribosome biogenesis protein BMS1 [K14569]
- rexo1 (128361991): RNA exonuclease 1 homolog isoform X1 [K14570; EC 3.1.-.-]
- nvl (128373068): ribosome biogenesis ATPase [K14571]
- mdn1 (128376709): midasin [K14572]
- rbm28 (128358525): nucleolar protein 4 [K14573]
- sbds (128360166): ribosome maturation protein SDO1 [K14574]
- afg2a (128362566): ATPase family gene 2 protein homolog A [K14575]
- ak6 (128365347): adenylate kinase isoenzyme 6 [K18532; EC 2.7.4.3]

Name of this pathway: Ribosome biogenesis in eukaryotes - Scomber japonicus (chub mackerel)
KEGG pathway sjo03008
Class: Genetic Information Processing > Translation
